Fatty acid biosynthesis - Lonchura striata (white-rumped munia)
KEGG pathway lsr00061
Organism: Lonchura striata (white-rumped munia) (Eukaryotes > Animals > Birds > Passeriformes)
Derived from the reference map by orthology, which does not show that the pathway is active here.
Class: Metabolism > Lipid metabolism

Fatty acid biosynthesis, elongation (module M00083, complete in this genome):
1. Acetyl-[acyl-carrier protein] + Malonyl-[acyl-carrier protein] => Acetoacetyl-[acp]. Acetyl-[acyl-carrier protein] + Malonyl-[acyl-carrier protein] <=> Acetoacetyl-[acp] + CO2 + Acyl-carrier protein (R04355, EC 2.3.1.179, 2.3.1.85). Catalysed by fatty acid synthase, animal type: FASN (110472404); 3-oxoacyl-[acyl-carrier-protein] synthase II: OXSM (110473731).
2. Acetoacetyl-[acp] <=> (3R)-3-Hydroxybutanoyl-[acyl-carrier protein]. (3R)-3-Hydroxybutanoyl-[acyl-carrier protein] + NADP+ <=> Acetoacetyl-[acp] + NADPH + H+ (R04533, EC 2.3.1.85, 1.1.1.-). Catalysed by fatty acid synthase, animal type: FASN; carbonyl reductase 4 / 3-oxoacyl-[acyl-carrier protein] reductase beta subunit: CBR4 (110467591).
3. (3R)-3-Hydroxybutanoyl-[acyl-carrier protein] <=> But-2-enoyl-[acyl-carrier protein]. (3R)-3-Hydroxybutanoyl-[acyl-carrier protein] <=> But-2-enoyl-[acyl-carrier protein] + H2O (R04428, EC 2.3.1.85, 4.2.1.-). Catalysed by fatty acid synthase, animal type: FASN; 3-hydroxyacyl-thioester dehydratase, animal type: HTD2 (110472415).
4. But-2-enoyl-[acyl-carrier protein] <=> Butyryl-[acp]. Butyryl-[acp] + NADP+ <=> But-2-enoyl-[acyl-carrier protein] + NADPH + H+ (R04430, EC 2.3.1.85, 1.3.1.-). Catalysed by fatty acid synthase, animal type: FASN; mitochondrial enoyl-[acyl-carrier protein] reductase / trans-2-enoyl-CoA reductase: MECR (110469531).
5. Butyryl-[acp] + Malonyl-[acyl-carrier protein] => 3-Oxohexanoyl-[acp]. Butyryl-[acp] + Malonyl-[acyl-carrier protein] <=> 3-Oxohexanoyl-[acp] + CO2 + Acyl-carrier protein (R04952, EC 2.3.1.179, 2.3.1.85). Catalysed by fatty acid synthase, animal type: FASN; 3-oxoacyl-[acyl-carrier-protein] synthase II: OXSM.
6. 3-Oxohexanoyl-[acp] <=> (3R)-3-Hydroxyhexanoyl-[acyl-carrier protein]. (3R)-3-Hydroxyhexanoyl-[acyl-carrier protein] + NADP+ <=> 3-Oxohexanoyl-[acp] + NADPH + H+ (R04953, EC 2.3.1.85, 1.1.1.-). Catalysed by fatty acid synthase, animal type: FASN; carbonyl reductase 4 / 3-oxoacyl-[acyl-carrier protein] reductase beta subunit: CBR4.
7. (3R)-3-Hydroxyhexanoyl-[acyl-carrier protein] <=> trans-Hex-2-enoyl-[acp]. (3R)-3-Hydroxyhexanoyl-[acyl-carrier protein] <=> trans-Hex-2-enoyl-[acp] + H2O (R04954, EC 2.3.1.85, 4.2.1.-). Catalysed by fatty acid synthase, animal type: FASN; 3-hydroxyacyl-thioester dehydratase, animal type: HTD2.
8. trans-Hex-2-enoyl-[acp] <=> Hexanoyl-[acp]. Hexanoyl-[acp] + NADP+ <=> trans-Hex-2-enoyl-[acp] + NADPH + H+ (R04956, EC 2.3.1.85, 1.3.1.-). Catalysed by fatty acid synthase, animal type: FASN; mitochondrial enoyl-[acyl-carrier protein] reductase / trans-2-enoyl-CoA reductase: MECR.
9. Hexanoyl-[acp] + Malonyl-[acyl-carrier protein] => 3-Oxooctanoyl-[acp]. Hexanoyl-[acp] + Malonyl-[acyl-carrier protein] <=> 3-Oxooctanoyl-[acp] + CO2 + Acyl-carrier protein (R04957, EC 2.3.1.179, 2.3.1.85). Catalysed by fatty acid synthase, animal type: FASN; 3-oxoacyl-[acyl-carrier-protein] synthase II: OXSM.
10. 3-Oxooctanoyl-[acp] <=> (3R)-3-Hydroxyoctanoyl-[acyl-carrier protein]. (3R)-3-Hydroxyoctanoyl-[acyl-carrier protein] + NADP+ <=> 3-Oxooctanoyl-[acp] + NADPH + H+ (R04536, EC 2.3.1.85, 1.1.1.-). Catalysed by fatty acid synthase, animal type: FASN; carbonyl reductase 4 / 3-oxoacyl-[acyl-carrier protein] reductase beta subunit: CBR4.
11. (3R)-3-Hydroxyoctanoyl-[acyl-carrier protein] <=> trans-Oct-2-enoyl-[acp]. (3R)-3-Hydroxyoctanoyl-[acyl-carrier protein] <=> trans-Oct-2-enoyl-[acp] + H2O (R04537, EC 2.3.1.85, 4.2.1.-). Catalysed by fatty acid synthase, animal type: FASN; 3-hydroxyacyl-thioester dehydratase, animal type: HTD2.
12. trans-Oct-2-enoyl-[acp] <=> Octanoyl-[acp]. Octanoyl-[acp] + NADP+ <=> trans-Oct-2-enoyl-[acp] + NADPH + H+ (R04959, EC 2.3.1.85, 1.3.1.-). Catalysed by fatty acid synthase, animal type: FASN; mitochondrial enoyl-[acyl-carrier protein] reductase / trans-2-enoyl-CoA reductase: MECR.
13. Octanoyl-[acp] + Malonyl-[acyl-carrier protein] => 3-Oxodecanoyl-[acp]. Octanoyl-[acp] + Malonyl-[acyl-carrier protein] <=> 3-Oxodecanoyl-[acp] + CO2 + Acyl-carrier protein (R04960, EC 2.3.1.179, 2.3.1.85). Catalysed by fatty acid synthase, animal type: FASN; 3-oxoacyl-[acyl-carrier-protein] synthase II: OXSM.
14. 3-Oxodecanoyl-[acp] <=> (3R)-3-Hydroxydecanoyl-[acyl-carrier protein]. (3R)-3-Hydroxydecanoyl-[acyl-carrier protein] + NADP+ <=> 3-Oxodecanoyl-[acp] + NADPH (R04534, EC 2.3.1.85, 1.1.1.-). Catalysed by fatty acid synthase, animal type: FASN; carbonyl reductase 4 / 3-oxoacyl-[acyl-carrier protein] reductase beta subunit: CBR4.
15. (3R)-3-Hydroxydecanoyl-[acyl-carrier protein] <=> trans-Dec-2-enoyl-[acp]. (3R)-3-Hydroxydecanoyl-[acyl-carrier protein] <=> trans-Dec-2-enoyl-[acp] + H2O (R04535, EC 2.3.1.85, 4.2.1.-). Catalysed by fatty acid synthase, animal type: FASN; 3-hydroxyacyl-thioester dehydratase, animal type: HTD2.
16. trans-Dec-2-enoyl-[acp] <=> Decanoyl-[acp]. Decanoyl-[acp] + NADP+ <=> trans-Dec-2-enoyl-[acp] + NADPH + H+ (R04962, EC 2.3.1.85, 1.3.1.-). Catalysed by fatty acid synthase, animal type: FASN; mitochondrial enoyl-[acyl-carrier protein] reductase / trans-2-enoyl-CoA reductase: MECR.
17. Decanoyl-[acp] + Malonyl-[acyl-carrier protein] => 3-Oxododecanoyl-[acp]. Decanoyl-[acp] + Malonyl-[acyl-carrier protein] <=> 3-Oxododecanoyl-[acp] + CO2 + Acyl-carrier protein (R04963, EC 2.3.1.179, 2.3.1.85). Catalysed by fatty acid synthase, animal type: FASN; 3-oxoacyl-[acyl-carrier-protein] synthase II: OXSM.
18. 3-Oxododecanoyl-[acp] <=> (3R)-3-Hydroxydodecanoyl-[acyl-carrier protein]. (3R)-3-Hydroxydodecanoyl-[acyl-carrier protein] + NADP+ <=> 3-Oxododecanoyl-[acp] + NADPH + H+ (R04964, EC 2.3.1.85, 1.1.1.-). Catalysed by fatty acid synthase, animal type: FASN; carbonyl reductase 4 / 3-oxoacyl-[acyl-carrier protein] reductase beta subunit: CBR4.
19. (3R)-3-Hydroxydodecanoyl-[acyl-carrier protein] <=> trans-Dodec-2-enoyl-[acp]. (3R)-3-Hydroxydodecanoyl-[acyl-carrier protein] <=> trans-Dodec-2-enoyl-[acp] + H2O (R04965, EC 2.3.1.85, 4.2.1.-). Catalysed by fatty acid synthase, animal type: FASN; 3-hydroxyacyl-thioester dehydratase, animal type: HTD2.
20. trans-Dodec-2-enoyl-[acp] <=> Dodecanoyl-[acyl-carrier protein]. Dodecanoyl-[acyl-carrier protein] + NADP+ <=> trans-Dodec-2-enoyl-[acp] + NADPH + H+ (R04725, EC 2.3.1.85, 1.3.1.-). Catalysed by fatty acid synthase, animal type: FASN; mitochondrial enoyl-[acyl-carrier protein] reductase / trans-2-enoyl-CoA reductase: MECR.
21. Dodecanoyl-[acyl-carrier protein] + Malonyl-[acyl-carrier protein] => 3-Oxotetradecanoyl-[acp]. Dodecanoyl-[acyl-carrier protein] + Malonyl-[acyl-carrier protein] <=> 3-Oxotetradecanoyl-[acp] + CO2 + Acyl-carrier protein (R04726, EC 2.3.1.179, 2.3.1.85). Catalysed by fatty acid synthase, animal type: FASN; 3-oxoacyl-[acyl-carrier-protein] synthase II: OXSM.
22. 3-Oxotetradecanoyl-[acp] <=> (3R)-3-Hydroxytetradecanoyl-[acyl-carrier protein]. (3R)-3-Hydroxytetradecanoyl-[acyl-carrier protein] + NADP+ <=> 3-Oxotetradecanoyl-[acp] + NADPH + H+ (R04566, EC 2.3.1.85, 1.1.1.-). Catalysed by fatty acid synthase, animal type: FASN; carbonyl reductase 4 / 3-oxoacyl-[acyl-carrier protein] reductase beta subunit: CBR4.
23. (3R)-3-Hydroxytetradecanoyl-[acyl-carrier protein] <=> trans-Tetradec-2-enoyl-[acp]. (3R)-3-Hydroxytetradecanoyl-[acyl-carrier protein] <=> trans-Tetradec-2-enoyl-[acp] + H2O (R04568, EC 2.3.1.85, 4.2.1.-). Catalysed by fatty acid synthase, animal type: FASN; 3-hydroxyacyl-thioester dehydratase, animal type: HTD2.
24. trans-Tetradec-2-enoyl-[acp] <=> Tetradecanoyl-[acp]. Tetradecanoyl-[acp] + NADP+ <=> trans-Tetradec-2-enoyl-[acp] + NADPH + H+ (R04967, EC 2.3.1.85, 1.3.1.-). Catalysed by fatty acid synthase, animal type: FASN; mitochondrial enoyl-[acyl-carrier protein] reductase / trans-2-enoyl-CoA reductase: MECR.
25. Tetradecanoyl-[acp] + Malonyl-[acyl-carrier protein] => 3-Oxohexadecanoyl-[acp]. Tetradecanoyl-[acp] + Malonyl-[acyl-carrier protein] <=> 3-Oxohexadecanoyl-[acp] + CO2 + Acyl-carrier protein (R04968, EC 2.3.1.179, 2.3.1.85). Catalysed by fatty acid synthase, animal type: FASN; 3-oxoacyl-[acyl-carrier-protein] synthase II: OXSM.
26. 3-Oxohexadecanoyl-[acp] <=> (3R)-3-Hydroxypalmitoyl-[acyl-carrier protein]. (3R)-3-Hydroxypalmitoyl-[acyl-carrier protein] + NADP+ <=> 3-Oxohexadecanoyl-[acp] + NADPH + H+ (R04543, EC 2.3.1.85, 1.1.1.-). Catalysed by fatty acid synthase, animal type: FASN; carbonyl reductase 4 / 3-oxoacyl-[acyl-carrier protein] reductase beta subunit: CBR4.
27. (3R)-3-Hydroxypalmitoyl-[acyl-carrier protein] <=> trans-Hexadec-2-enoyl-[acp]. (3R)-3-Hydroxypalmitoyl-[acyl-carrier protein] <=> trans-Hexadec-2-enoyl-[acp] + H2O (R04544, EC 2.3.1.85, 4.2.1.-). Catalysed by fatty acid synthase, animal type: FASN; 3-hydroxyacyl-thioester dehydratase, animal type: HTD2.
28. trans-Hexadec-2-enoyl-[acp] <=> Hexadecanoyl-[acp]. Hexadecanoyl-[acp] + NADP+ <=> trans-Hexadec-2-enoyl-[acp] + NADPH + H+ (R04970, EC 2.3.1.85, 1.3.1.-). Catalysed by fatty acid synthase, animal type: FASN; mitochondrial enoyl-[acyl-carrier protein] reductase / trans-2-enoyl-CoA reductase: MECR.

Fatty acid biosynthesis, initiation (module M00082, complete in this genome):
1. Acetyl-CoA <=> Malonyl-CoA. ATP + Acetyl-CoA + HCO3- <=> ADP + Orthophosphate + Malonyl-CoA (R00742, EC 6.4.1.2). Catalysed by acetyl-CoA carboxylase / biotin carboxylase 2: ACACB (110478192); acetyl-CoA carboxylase / biotin carboxylase 1: ACACA (110471938).
2. Malonyl-CoA => Malonyl-[acyl-carrier protein]. Malonyl-CoA + Acyl-carrier protein <=> CoA + Malonyl-[acyl-carrier protein] (R01626, EC 2.3.1.39, 2.3.1.85). Catalysed by [acyl-carrier-protein] S-malonyltransferase: MCAT (110473192); fatty acid synthase, animal type: FASN.
3. From the substrate of step 1: Acetyl-CoA => Acetyl-[acyl-carrier protein]. Acetyl-CoA + Acyl-carrier protein <=> CoA + Acetyl-[acyl-carrier protein] (R01624, EC 2.3.1.85). Catalysed by fatty acid synthase, animal type: FASN.
4. Acetyl-[acyl-carrier protein] + Malonyl-[acyl-carrier protein] => Acetoacetyl-[acp]. Reaction R04355 (FASN, OXSM), as in step 1 of module M00083.

Further reactions:
Hexadecanoic acid => Palmitoyl-CoA. ATP + Hexadecanoic acid + CoA <=> AMP + Palmitoyl-CoA + Diphosphate (R01280, EC 6.2.1.3). Catalysed by long-chain-fatty-acid---CoA ligase: ACSL5 (110468256), ACSL1 (110477003), ACSL4 (110480120), ACSL6 (110481064), ACSL3 (110483663); long-chain-fatty-acid---CoA ligase: ACSBG2 (110478006), ACSBG1 (110479825).
Acyl-[acyl-carrier protein] + Malonyl-[acyl-carrier protein] => 3-Oxoacyl-[acyl-carrier protein]. Acyl-[acyl-carrier protein] + Malonyl-[acyl-carrier protein] <=> 3-Oxoacyl-[acyl-carrier protein] + CO2 + Acyl-carrier protein (R02768, EC 2.3.1.179). Catalysed by 3-oxoacyl-[acyl-carrier-protein] synthase II: OXSM.
3-Oxoacyl-[acyl-carrier protein] <=> (3R)-3-Hydroxyacyl-[acyl-carrier protein]. (3R)-3-Hydroxyacyl-[acyl-carrier protein] + NADP+ <=> 3-Oxoacyl-[acyl-carrier protein] + NADPH + H+ (R02767, EC 1.1.1.-). Catalysed by carbonyl reductase 4 / 3-oxoacyl-[acyl-carrier protein] reductase beta subunit: CBR4.
(3R)-3-Hydroxyacyl-[acyl-carrier protein] <=> trans-2,3-Dehydroacyl-[acyl-carrier protein]. (3R)-3-Hydroxyacyl-[acyl-carrier protein] <=> trans-2,3-Dehydroacyl-[acyl-carrier protein] + H2O (R10208, EC 4.2.1.-). Catalysed by 3-hydroxyacyl-thioester dehydratase, animal type: HTD2.
trans-2,3-Dehydroacyl-[acyl-carrier protein] <=> Acyl-[acyl-carrier protein]. Acyl-[acyl-carrier protein] + NADP+ <=> trans-2,3-Dehydroacyl-[acyl-carrier protein] + NADPH + H+ (R01404, EC 1.3.1.-). Catalysed by fatty acid synthase, animal type: FASN; mitochondrial enoyl-[acyl-carrier protein] reductase / trans-2-enoyl-CoA reductase: MECR.
Hexadecanoyl-[acp] + Malonyl-[acyl-carrier protein] => 3-Oxostearoyl-[acp]. Hexadecanoyl-[acp] + Malonyl-[acyl-carrier protein] <=> 3-Oxostearoyl-[acp] + Acyl-carrier protein + CO2 (R07762, EC 2.3.1.179). Catalysed by 3-oxoacyl-[acyl-carrier-protein] synthase II: OXSM.
Octanoyl-[acp] => Octanoic acid. Octanoyl-[acp] + H2O <=> Acyl-carrier protein + Octanoic acid (R08157, EC 3.1.2.21). Catalysed by medium-chain acyl-[acyl-carrier-protein] hydrolase: OLAH (110482463).
Decanoyl-[acp] => Decanoic acid. Decanoyl-[acp] + H2O <=> Acyl-carrier protein + Decanoic acid (R08158, EC 3.1.2.21). Catalysed by medium-chain acyl-[acyl-carrier-protein] hydrolase: OLAH.
Dodecanoyl-[acyl-carrier protein] => Dodecanoic acid. Dodecanoyl-[acyl-carrier protein] + H2O <=> Acyl-carrier protein + Dodecanoic acid (R04014, EC 3.1.2.21). Catalysed by medium-chain acyl-[acyl-carrier-protein] hydrolase: OLAH.
Tetradecanoyl-[acp] => Tetradecanoic acid. Tetradecanoyl-[acp] + H2O <=> Acyl-carrier protein + Tetradecanoic acid (R08159, EC 3.1.2.14). Catalysed by fatty acid synthase, animal type: FASN.
Hexadecanoyl-[acp] => Hexadecanoic acid. Hexadecanoyl-[acp] + H2O <=> Acyl-carrier protein + Hexadecanoic acid (R01706, EC 2.3.1.85). Catalysed by fatty acid synthase, animal type: FASN.
Malonyl-CoA + Acetyl-CoA => Long-chain fatty acid. Acetyl-CoA + n Malonyl-CoA + 2n NADPH + 2n H+ <=> Long-chain fatty acid + n CO2 + 2n NADP+ + (n+1) CoA + n H2O (R05188, EC 2.3.1.85). Catalysed by fatty acid synthase, animal type: FASN.
Long-chain fatty acid => Long-chain acyl-CoA. ATP + Long-chain fatty acid + CoA <=> AMP + Diphosphate + Long-chain acyl-CoA (R00390, EC 6.2.1.3). Catalysed by long-chain-fatty-acid---CoA ligase: ACSL5, ACSL1, ACSL4, ACSL6, ACSL3; long-chain-fatty-acid---CoA ligase: ACSBG2, ACSBG1.
Malonate => Malonyl-CoA. ATP + Malonate + CoA <=> AMP + Diphosphate + Malonyl-CoA (R12300, EC 6.2.1.76, 6.2.1.-). Catalysed by malonyl-CoA/methylmalonyl-CoA synthetase: ACSF3 (110468775).
Long-chain acyl-[acyl-carrier protein] => Long-chain fatty acid. Long-chain acyl-[acyl-carrier protein] + H2O <=> Acyl-carrier protein + Long-chain fatty acid (R12329, EC 3.1.2.21). Catalysed by medium-chain acyl-[acyl-carrier-protein] hydrolase: OLAH.

Other genes on the map:
NDUFAB1 (110479556): acyl carrier protein, mitochondrial [K03955]

Modules complete in this genome:
beta-Oxidation, acyl-CoA synthesis (M00086)
Fatty acid biosynthesis, initiation (M00082)
Fatty acid biosynthesis, elongation (M00083)
